Gut microbiome atlas model msp_1120: Glycolysis / Gluconeogenesis
Organism: unclassified Roseburia (metagenomic species pangenome msp_1120)
18 reactions.
The model file names no subsystems; reactions are grouped by the subsystem or pathway that their identifiers have in BiGG, VMH, KEGG or MetaCyc, so a group may be only a fragment of its pathway.

- ATP + Oxaloacetate + H+ => ADP + CO2 + Phosphoenolpyruvate in the cytosol. ATP:oxaloacetate carboxy-lyase (transphosphorylating) (EC 4.1.1.49), no gene assigned.
- ADP + Phosphoenolpyruvate => ATP + Pyruvate in the cytosol. ATP:pyruvate O2-phosphotransferase (EC 2.7.1.40), no gene assigned.
- Pyruvate + TPP + H+ => CO2 + 2-Hydroxyethyl-ThPP in the cytosol. pyruvate:thiamin diphosphate acetaldehydetransferase (EC 1.2.4.1, 2.2.1.6, 4.1.1.1), no gene assigned.
- CoA + Pyruvate + 2 Oxidizedferredoxin => CO2 + Acetyl-CoA + 2 H+ + 2 Reducedferredoxin in the cytosol. pyruvate:ferredoxin 2-oxidoreductase (CoA-acetylating) (EC 1.2.7.1), no gene assigned.
- NAD + Ethanol <=> NADH + H+ + Acetaldehyde in the cytosol. Ethanol:NAD+ oxidoreductase (EC 1.1.1.1, 1.1.1.71), no gene assigned.
- H2O + NAD + Acetaldehyde => NADH + Acetate + 2 H+ in the cytosol. Acetaldehyde:NAD+ oxidoreductase (EC 1.2.1.3, 1.2.1.5), no gene assigned.
- Glucose-1-phosphate <=> D-glucose-6-phosphate in the cytosol. alpha-D-Glucose 1-phosphate 1,6-phosphomutase (EC 5.4.2.2, 5.4.2.5), no gene assigned.
- D-glucose-6-phosphate <=> beta-D-Glucose 6-phosphate in the cytosol. alpha-D-Glucose 6-phosphate ketol-isomerase (EC 5.1.3.15, 5.3.1.9), no gene assigned.
- beta-D-Glucose 6-phosphate <=> D-fructose-6-phosphate in the cytosol. beta-D-Glucose 6-phosphate ketol-isomerase (EC 5.3.1.9), no gene assigned.
- Glyceraldehyde3-phosphate <=> Glycerone-phosphate in the cytosol. D-Glyceraldehyde-3-phosphate ketol-isomerase (EC 5.3.1.1), no gene assigned.
- NAD + Phosphate + Glyceraldehyde3-phosphate <=> NADH + 1,3-Bisphospho-D-glycerate in the cytosol. D-Glyceraldehyde-3-phosphate:NAD+ oxidoreductase(phosphorylating) (EC 1.2.1.12, 1.2.1.13, 1.2.1.59), no gene assigned.
- ADP + 1,3-Bisphospho-D-glycerate => ATP + H+ + 3-Phosphoglycerate in the cytosol. ATP:3-phospho-D-glycerate 1-phosphotransferase (EC 2.7.2.3), no gene assigned.
- 2-Phospho-D-glycerate <=> 3-Phosphoglycerate in the cytosol. 2-Phospho-D-glycerate 2,3-phosphomutase (EC 5.4.2.1, 5.4.2.4), no gene assigned.
- D-Glucose <=> beta-D-Glucose in the cytosol. alpha-D-Glucose 1-epimerase (EC 5.1.3.3), no gene assigned.
- ATP + beta-D-Glucose => ADP + beta-D-Glucose 6-phosphate in the cytosol. ATP:D-glucose 6-phosphotransferase (EC 2.7.1.1, 2.7.1.2), no gene assigned.
- D-Glucose + H+ + Protein N-pros-phosphohistidine => D-glucose-6-phosphate + Protein histidine in the cytosol. Protein-N(pai)-phosphohistidine:sugar N(pai)-phosphotransferase (EC 2.7.1.69), no gene assigned.
- H+ + Salicin + Protein N-pros-phosphohistidine => Salicin-6P + Protein histidine in the cytosol. Protein-N(pai)-phosphohistidine:sugar N(pai)-phosphotransferase (EC 2.7.1.69), no gene assigned.
- H+ + Ursin + Protein N-pros-phosphohistidine => Arbutin-6P + Protein histidine in the cytosol. Protein-N(pai)-phosphohistidine:sugar N(pai)-phosphotransferase (EC 2.7.1.69), no gene assigned.